A KEGG organism pathway
Organism: Brevibacterium casei (Prokaryotes > Bacteria > Actinomycetota > Brevibacterium)
Derived from the reference map by orthology, which does not show that the pathway is active here.
Only part of this genome's gene assignments is listed here.

Reactions:
  L-Tryptophan => L-Formylkynurenine. L-Tryptophan + Oxygen <=> L-Formylkynurenine (R00678, EC 1.13.11.11). Catalysed by tryptophan 2,3-dioxygenase: I6G59_00715.
  3-Hydroxy-L-kynurenine => 3-Hydroxyanthranilate. 3-Hydroxy-L-kynurenine + H2O <=> 3-Hydroxyanthranilate + L-Alanine (R02668, EC 3.7.1.3). Catalysed by kynureninase: kynU (I6G59_03175).
  3-Hydroxyanthranilate => Cinnavalininate. 2 3-Hydroxyanthranilate + 4 Oxygen <=> Cinnavalininate + 2 Superoxide + 2 Hydrogen peroxide + 2 H+ (R02670, EC 1.11.1.21, 1.11.1.6). Catalysed by catalase: I6G59_00050, I6G59_06240; catalase-peroxidase: katG (I6G59_08815).
  Indole-3-acetaldehyde => Indole-3-acetate. Indole-3-acetaldehyde + NAD+ + H2O <=> Indole-3-acetate + NADH + H+ (R02678, EC 1.2.1.3). Catalysed by aldehyde dehydrogenase (NAD+): I6G59_06650.
  L-Formylkynurenine => Formylanthranilate. L-Formylkynurenine + H2O <=> Formylanthranilate + L-Alanine (R03936, EC 3.7.1.3). Catalysed by kynureninase: kynU.
  L-Kynurenine => Anthranilate. L-Kynurenine + H2O <=> Anthranilate + L-Alanine (R00987, EC 3.7.1.3). Catalysed by kynureninase: kynU.
  2-Oxoadipate => Glutaryl-CoA. 2-Oxoadipate + CoA + NAD+ <=> Glutaryl-CoA + CO2 + NADH + H+ (R01933, EC 1.2.1.-). Catalysed by dihydrolipoyl dehydrogenase: lpdA (I6G59_12495).
  Glutaryl-CoA => Crotonoyl-CoA. Glutaryl-CoA + Electron-transferring flavoprotein <=> Crotonoyl-CoA + Reduced electron-transferring flavoprotein + CO2 (R02488, EC 1.3.8.6). Catalysed by glutaryl-CoA dehydrogenase: I6G59_15175.
  Crotonoyl-CoA => (S)-3-Hydroxybutanoyl-CoA. (S)-3-Hydroxybutanoyl-CoA <=> Crotonoyl-CoA + H2O (R03026, EC 4.2.1.17). Catalysed by enoyl-CoA hydratase: I6G59_09165; 3-hydroxyacyl-CoA dehydrogenase / enoyl-CoA hydratase / 3-hydroxybutyryl-CoA epimerase: I6G59_07910.
  (S)-3-Hydroxybutanoyl-CoA => Acetoacetyl-CoA. (S)-3-Hydroxybutanoyl-CoA + NAD+ <=> Acetoacetyl-CoA + NADH + H+ (R01975, EC 1.1.1.35). Catalysed by 3-hydroxyacyl-CoA dehydrogenase / enoyl-CoA hydratase / 3-hydroxybutyryl-CoA epimerase: I6G59_07910.
  Acetoacetyl-CoA => Acetyl-CoA. 2 Acetyl-CoA <=> CoA + Acetoacetyl-CoA (R00238, EC 2.3.1.9). Catalysed by acetyl-CoA C-acetyltransferase: I6G59_07905, I6G59_11430, I6G59_12925, I6G59_14410.
  5-Hydroxyindoleacetaldehyde => 5-Hydroxyindoleacetate. 5-Hydroxyindoleacetaldehyde + NAD+ + H2O <=> 5-Hydroxyindoleacetate + H+ + NADH (R04903, EC 1.2.1.3). Catalysed by aldehyde dehydrogenase (NAD+): I6G59_06650.

This pathway is Tryptophan metabolism - Brevibacterium casei.
KEGG pathway bcau00380
Class: Metabolism > Amino acid metabolism
